Predicted complex DDX11-POLD1
Organism: Homo sapiens
Complex Portal accession: CPX-25458

Components:
- POLD1 (DNA polymerase delta catalytic subunit, UniProt P28340)
- DDX11 (ATP-dependent DNA helicase DDX11, UniProt Q96FC9)

hu.MAP: huMAP3_07550.1
Evidence: machine learning method evidence used in automatic assertion (ECO:0008004)